Organism: Brassica rapa
Source: MapMan bin assignment (PLAZA 5.0)

Transacting siRNA pathway (7):
BraA02t07324Z, BraA10t42690Z, BraA03t13498Z, BraA10t44037Z, BraA01t02383Z, BraA08t33283Z, BraA07t28584Z

MiRNA pathway (25):
BraA01t02340Z, BraA01t04501Z, BraA03t13333Z, BraA03t13769Z, BraA04t16352Z, BraA04t17633Z, BraA04t18478Z, BraA04t18854Z, BraA05t19881Z, BraA05t21010Z, BraA05t21625Z, BraA06t23849Z, BraA06t26690Z, BraA06t27637Z, BraA07t28294Z, BraA07t29394Z, BraA07t29398Z, BraA07t29518Z, BraA07t29824Z, BraA08t32502Z, BraA08t35352Z, BraA09t36355Z, BraA09t39792Z, BraA09t40074Z, BraA10t42365Z

MiRNA/siRNA methyltransferase (3):
BraA01t01178Z, BraA01t01177Z, BraA01t01176Z

MapMan bin: RNA processing > mRNA silencing
Identifier: 16.9
Parent bin: RNA processing
Child terms with annotated genes: RNA processing > mRNA silencing > transacting siRNA pathway (7); RNA processing > mRNA silencing > miRNA pathway (25); RNA processing > mRNA silencing > miRNA/siRNA methyltransferase (HEN1) (3)
